# Efferocytosis - Brevundimonas vancanneytii
KEGG pathway bvy04148
Organism: Brevundimonas vancanneytii (Prokaryotes > Bacteria > Alphaproteobacteria > Brevundimonas)
Derived from the reference map by orthology, which does not show that the pathway is active here.
Class: Cellular Processes > Transport and catabolism

## Genes
- ldc (NCTC9239_02848): Lysine/ornithine decarboxylase [K01581; EC 4.1.1.17]
- petA_1 (NCTC9239_01001): Ubiquinol-cytochrome c reductase iron-sulfur subunit [K00411; EC 7.1.1.8]
- petA_2 (NCTC9239_01553): Ubiquinol-cytochrome c reductase iron-sulfur subunit [K00411; EC 7.1.1.8]
